Osmoregulated periplasmic glucan (OPG) biosynthesis in Pseudomonas saudiphocaensis

Class: Glycan metabolism. Proteins placed by automatic annotation (unreviewed entries).

Other members. Genes: mgoH (BN1079_01351, A0A078LRZ6), mdoG (BN1079_01352, A0A078LW11)
